A KEGG organism pathway
Organism: Leucobacter insecticola (Prokaryotes > Bacteria > Actinomycetota > Leucobacter)
Projected from a reference pathway through KEGG orthologs, so not all of it need apply to this organism.

## Genes
G7067_10975: ATP-dependent helicase [K03657; EC 5.6.2.4]
G7067_13445: exodeoxyribonuclease VII large subunit [K03601; EC 3.1.11.6]
G7067_13465: exodeoxyribonuclease VII small subunit [K03602; EC 3.1.11.6]
ssb (G7067_02760): single-stranded DNA-binding protein [K03111]
G7067_05640: single-stranded DNA-binding protein [K03111]
ssb (G7067_08150): single-stranded DNA-binding protein [K03111]
dnaE (G7067_08135): DNA polymerase III subunit alpha [K02337; EC 2.7.7.7]
dnaN (G7067_02665): DNA polymerase III subunit beta [K02338; EC 2.7.7.7]
G7067_00755: DNA polymerase III subunit gamma and tau [K02343; EC 2.7.7.7]
holA (G7067_09895): DNA polymerase III subunit delta [K02340; EC 2.7.7.7]
G7067_03635: DNA polymerase III subunit delta' [K02341; EC 2.7.7.7]
G7067_13395: 3'-5' exonuclease [K02342; EC 2.7.7.7]
G7067_08790: 3'-5' exonuclease [K02342; EC 2.7.7.7]

The pathway described above: Mismatch repair - Leucobacter insecticola
KEGG pathway lins03430
Class: Genetic Information Processing > Replication and repair
